A KEGG organism pathway
Organism: Algihabitans albus (Prokaryotes > Bacteria > Alphaproteobacteria > Algihabitans)
Derived from the reference map by orthology, which does not show that the pathway is active here.
Only part of this genome's gene assignments is listed here.

Reaction sequence 1:
(1) L-Serine => O-Acetyl-L-serine. L-Serine + Acetyl-CoA <=> O-Acetyl-L-serine + CoA (R00586, EC 2.3.1.30). Catalysed by serine O-acetyltransferase: cysE (ABWI00_17455).
(2) O-Acetyl-L-serine + Hydrogen sulfide => L-Cysteine. O-Acetyl-L-serine + Hydrogen sulfide <=> L-Cysteine + Acetate (R00897, EC 2.5.1.47). Catalysed by cysteine synthase: ABWI00_06415, cysK (ABWI00_17205).

Reaction sequence 2 (genes listed for only part of it):
(1) S,S-Dimethyl-beta-propiothetin => 3-(Methylthio)propanoate. S,S-Dimethyl-beta-propiothetin + Tetrahydrofolate <=> 3-(Methylthio)propanoate + 5-Methyltetrahydrofolate (R10333, EC 2.1.1.269). Catalysed by dimethylsulfoniopropionate demethylase: ABWI00_05190.
(2) 3-(Methylthio)propanoate => 3-(Methylthio)propanoyl-CoA. ATP + 3-(Methylthio)propanoate + CoA <=> AMP + Diphosphate + 3-(Methylthio)propanoyl-CoA (R10820, EC 6.2.1.44). Catalysed by 3-(methylthio)propionyl---CoA ligase: ABWI00_05235, ABWI00_13040, ABWI00_20930.
(3) 3-(Methylthio)propanoyl-CoA => 3-(Methylthio)acryloyl-CoA. 3-(Methylthio)propanoyl-CoA + Acceptor <=> 3-(Methylthio)acryloyl-CoA + Reduced acceptor (R11130, EC 1.3.99.41). Catalysed by 3-(methylsulfanyl)propanoyl-CoA dehydrogenase: ABWI00_10365.
(4) 3-(Methylthio)acryloyl-CoA => Methanethiol + Acetaldehyde. Reaction R10936.

Further reactions:
  Sulfate <=> Adenylyl sulfate. ATP + Sulfate <=> Diphosphate + Adenylyl sulfate (R00529, EC 2.7.7.4). Catalysed by sulfate adenylyltransferase subunit 2: cysD (ABWI00_00025).
  Adenylyl sulfate => 3'-Phosphoadenylyl sulfate. ATP + Adenylyl sulfate <=> ADP + 3'-Phosphoadenylyl sulfate (R00509, EC 2.7.1.25). Catalysed by adenylylsulfate kinase: ABWI00_00040.
  Thiosulfate => Sulfate. Thiosulfate + 5 H2O + 8 Ferricytochrome c <=> 2 Sulfate + 8 Ferrocytochrome c + 10 H+ (R10151). Catalysed by L-cysteine S-thiosulfotransferase: soxA (ABWI00_13205); L-cysteine S-thiosulfotransferase: soxX (ABWI00_13220); S-sulfosulfanyl-L-cysteine sulfohydrolase: soxB (ABWI00_13200); sulfane dehydrogenase subunit SoxC: soxC (ABWI00_00340); sulfur-oxidizing protein SoxY: soxY (ABWI00_13215); sulfur-oxidizing protein SoxZ: soxZ (ABWI00_13210); S-disulfanyl-L-cysteine oxidoreductase SoxD: ABWI00_00335.
  Hydrogen sulfide => Sulfur. Hydrogen sulfide + 2 Ferricytochrome c <=> Sulfur + 2 Ferrocytochrome c + 2 H+ (R09499, EC 1.8.2.3). Catalysed by sulfide dehydrogenase [flavocytochrome c] flavoprotein chain: ABWI00_13295.
  S,S-Dimethyl-beta-propiothetin <=> Dimethyl sulfide + Acrylic acid (R02574, EC 4.4.1.3). Catalysed by dimethylpropiothetin dethiomethylase: ABWI00_14185.
  3'-Phosphoadenylyl sulfate => Adenylyl sulfate. 3'-Phosphoadenylyl sulfate + H2O <=> Adenylyl sulfate + Orthophosphate (R00508, EC 3.1.3.7). Catalysed by 3'(2'), 5'-bisphosphate nucleotidase: cysQ (ABWI00_11625).
  O-Succinyl-L-homoserine + Hydrogen sulfide => Succinate + L-Homocysteine. O-Succinyl-L-homoserine + Hydrogen sulfide <=> L-Homocysteine + Succinate (R01288, EC 2.5.1.48). Catalysed by cystathionine gamma-synthase: ABWI00_08390.
  Hydrogen sulfide => Polysulfide. n Hydrogen sulfide + n Quinone <=> Polysulfide + n Hydroquinone (R10152, EC 1.8.5.4). Catalysed by sulfide:quinone oxidoreductase: ABWI00_00135, ABWI00_05635.
  Thiosulfate => Sulfite. Thiosulfate + Cyanide ion <=> Sulfite + Thiocyanate (R01931, EC 2.8.1.1). Catalysed by thiosulfate/3-mercaptopyruvate sulfurtransferase: sseA (ABWI00_06425), ABWI00_21445.
  L-Homoserine => O-Succinyl-L-homoserine. Succinyl-CoA + L-Homoserine <=> CoA + O-Succinyl-L-homoserine (R01777, EC 2.3.1.46). Catalysed by homoserine O-acetyltransferase/O-succinyltransferase: ABWI00_02435, ABWI00_08410, ABWI00_19210.

Other genes on the map:
  ABWI00_10290: aliphatic sulfonate ABC transporter substrate-binding protein [K15553]
  ABWI00_10300: ABC transporter ATP-binding protein [K15555; EC 7.6.2.14]

Name of this pathway: Sulfur metabolism - Algihabitans albus
KEGG pathway aalu00920
Class: Metabolism > Energy metabolism

Sulfur is an essential element for life and the metabolism of organic sulfur compounds plays an important role in the global sulfur cycle. Sulfur occurs in various oxidation states ranging from +6 in sulfate to -2 in sulfide (H2S). Sulfate reduction can occur in both an energy consuming assimilatory pathway and an energy producing dissimilatory pathway. The assimilatory pathway, which is found in a wide range of organisms, produces reduced sulfur compounds for the biosynthesis of S-containing amino acids and does not lead to direct excretion of sulfide. In the dissimilatory pathway, which is restricted to obligatory anaerobic bacterial and archaeal lineages, sulfate (or sulfur) is the terminal electron acceptor of the respiratory chain producing large quantities of inorganic sulfide. Both pathways start from the activation of sulfate by reaction with ATP to form adenylyl sulfate (APS). In the assimilatory pathway APS is converted to 3'-phosphoadenylyl sulfate (PAPS) and then reduced to sulfite, and sulfite is further reduced to sulfide by the assimilatory sulfite reductase. In the dissimilatory pathway APS is directly reduced to sulfite, and sulfite is further reduced to sulfide by the dissimilatory sulfite reductase. The capacity for oxidation of sulfur is quite widespread among bacteria and archaea, comprising phototrophs and chemolithoautotrophs. The SOX (sulfur-oxidation) system is a well-known sulfur oxidation pathway and is found in both photosynthetic and non-photosynthetic sulfur-oxidizing bacteria. Green sulfur bacteria and purple sulfur bacteria carry out anoxygenic photosynthesis with reduced sulfur compounds such as sulfide and elemental sulfur, as well as thiosulfate (in some species with the SOX system), as the electron donor for photoautotrophic growth. In some chemolithoautotrophic sulfur oxidizers (such as Thiobacillus denitrificans), it has been suggested that dissimilatory sulfur reduction enzymes operate in the reverse direction, forming a sulfur oxidation pathway from sulfite to APS and then to sulfate.

Modules complete in this genome:
  Cysteine biosynthesis, serine => cysteine (M00021)
  Sulfur oxidation, SOX system, thiosulfate => sulfate (M00595)
